L-cysteine biosynthesis in Urocolius indicus

Class: Amino-acid biosynthesis. Proteins placed by automatic annotation (unreviewed entries).

Sub-pathway: L-cysteine from L-homocysteine and L-serine
Step 2 of 2: cystathionine gamma-lyase (EC 4.4.1.1); homocysteine desulfhydrase (EC 4.4.1.2). Genes: Cth (UROIND_R11416, A0A852KW87)
  L,L-cystathionine + H2O = 2-oxobutanoate + L-cysteine + NH4(+) [RHEA:14005]
  L-homocysteine + H2O = 2-oxobutanoate + hydrogen sulfide + NH4(+) + H(+) [RHEA:14501]
  L-homoserine = 2-oxobutanoate + NH4(+) [RHEA:24923]
  L-cysteine + H2O = hydrogen sulfide + pyruvate + NH4(+) + H(+) [RHEA:24931]
  L-selenocystathionine + H2O = L-selenocysteine + 2-oxobutanoate + NH4(+) [RHEA:31151]
